# Glycerophospholipid metabolism - Truepera radiovictrix
KEGG pathway tra00564
Organism: Truepera radiovictrix (Prokaryotes > Bacteria > Deinococcota > Truepera)
Genes are placed on KEGG's reference pathway by orthology. The organism may not use every step.
Class: Metabolism > Lipid metabolism

## Reactions
  Phosphatidate => CDP-diacylglycerol. CTP + Phosphatidate <=> Diphosphate + CDP-diacylglycerol (R01799, EC 2.7.7.41). Catalysed by phosphatidate cytidylyltransferase: Trad_2788.
  sn-Glycero-3-phosphocholine => sn-Glycerol 3-phosphate + Choline. sn-Glycero-3-phosphocholine + H2O <=> Choline + sn-Glycerol 3-phosphate (R01030, EC 3.1.4.46). Catalysed by glycerophosphoryl diester phosphodiesterase: Trad_2448.
  sn-Glycerol 3-phosphate <=> Glycerone phosphate. sn-Glycerol 3-phosphate + NAD+ <=> Glycerone phosphate + NADH + H+ (R00842, EC 1.1.1.94). Catalysed by glycerol-3-phosphate dehydrogenase (NAD(P)+): Trad_0577.
  1-Acyl-sn-glycerol 3-phosphate => Phosphatidate. Phosphatidate + CoA <=> 1-Acyl-sn-glycerol 3-phosphate + Acyl-CoA (R02241, EC 2.3.1.51). Catalysed by 1-acyl-sn-glycerol-3-phosphate acyltransferase: Trad_2754.
  sn-Glycerol 3-phosphate <=> Glycerone phosphate. sn-Glycerol 3-phosphate + NADP+ <=> Glycerone phosphate + NADPH + H+ (R00844, EC 1.1.1.94). Catalysed by glycerol-3-phosphate dehydrogenase (NAD(P)+): Trad_0577.
  sn-Glycerol 3-phosphate <=> Glycerone phosphate. sn-Glycerol 3-phosphate + FAD <=> Glycerone phosphate + FADH2 (R00848, EC 1.1.5.3). Catalysed by glycerol-3-phosphate dehydrogenase: Trad_0177.
  sn-Glycerol 3-phosphate => 1-Acyl-sn-glycerol 3-phosphate. Acyl phosphate + sn-Glycerol 3-phosphate <=> 1-Acyl-sn-glycerol 3-phosphate + Orthophosphate (R12241, EC 2.3.1.275). Catalysed by acyl phosphate:glycerol-3-phosphate acyltransferase: Trad_0560, Trad_0685.
  sn-Glycero-3-phosphoethanolamine => Ethanolamine + sn-Glycerol 3-phosphate. sn-Glycero-3-phosphoethanolamine + H2O <=> Ethanolamine + sn-Glycerol 3-phosphate (R01470, EC 3.1.4.46). Catalysed by glycerophosphoryl diester phosphodiesterase: Trad_2448.
  CDP-diacylglycerol => Phosphatidylcholine. CDP-diacylglycerol + Choline <=> CMP + Phosphatidylcholine (R05794, EC 2.7.8.24). Catalysed by phosphatidylcholine synthase: Trad_0527.
